# Lipoic acid metabolism - Nitrobacter winogradskyi
KEGG pathway nwi00785
Organism: Nitrobacter winogradskyi (Prokaryotes > Bacteria > Alphaproteobacteria > Nitrobacter)
Derived from the reference map by orthology, which does not show that the pathway is active here.
Class: Metabolism > Metabolism of cofactors and vitamins

Pyruvate oxidation, pyruvate => acetyl-CoA (module M00307, complete in this genome)
1) Pyruvate + Thiamin diphosphate => 2-(alpha-Hydroxyethyl)thiamine diphosphate. Pyruvate + Thiamin diphosphate <=> 2-(alpha-Hydroxyethyl)thiamine diphosphate + CO2 (R00014, EC 1.2.4.1). Catalysed by pyruvate dehydrogenase E1 component subunit alpha: Nwi_1818; pyruvate dehydrogenase E1 component subunit beta: Nwi_1817.
2) 2-(alpha-Hydroxyethyl)thiamine diphosphate + Enzyme N6-(lipoyl)lysine <=> [Dihydrolipoyllysine-residue acetyltransferase] S-acetyldihydrolipoyllysine + Thiamin diphosphate (R03270, EC 1.2.4.1). Catalysed by pyruvate dehydrogenase E1 component subunit alpha: Nwi_1818; pyruvate dehydrogenase E1 component subunit beta: Nwi_1817.
3) [Dihydrolipoyllysine-residue acetyltransferase] S-acetyldihydrolipoyllysine => Acetyl-CoA + Enzyme N6-(dihydrolipoyl)lysine. Acetyl-CoA + Enzyme N6-(dihydrolipoyl)lysine <=> CoA + [Dihydrolipoyllysine-residue acetyltransferase] S-acetyldihydrolipoyllysine (R02569, EC 2.3.1.12). Catalysed by pyruvate dehydrogenase E2 component (dihydrolipoyllysine-residue acetyltransferase): Nwi_1816.
Alternative to steps 1-3: Pyruvate => Acetyl-CoA. Pyruvate + CoA + NAD+ <=> Acetyl-CoA + CO2 + NADH + H+ (R00209, EC 1.2.1.104). Catalysed by pyruvate dehydrogenase E1 component subunit alpha: Nwi_1818; pyruvate dehydrogenase E1 component subunit beta: Nwi_1817; dihydrolipoyl dehydrogenase: Nwi_0425, Nwi_1813; pyruvate dehydrogenase E2 component (dihydrolipoyllysine-residue acetyltransferase): Nwi_1816.
4) Enzyme N6-(dihydrolipoyl)lysine <=> Enzyme N6-(lipoyl)lysine. Enzyme N6-(dihydrolipoyl)lysine + NAD+ <=> Enzyme N6-(lipoyl)lysine + NADH + H+ (R07618, EC 1.8.1.4). Catalysed by dihydrolipoyl dehydrogenase: Nwi_0425, Nwi_1813.

Lipoic acid biosynthesis, plants and bacteria, octanoyl-ACP => dihydrolipoyl-E2/H (module M00881, complete in this genome)
1) Octanoyl-[acp] => [Lipoyl-carrier protein E2]-N6-octanoyl-L-lysine. Octanoyl-[acp] + Lipoyl-carrier protein E2 <=> [Lipoyl-carrier protein E2]-N6-octanoyl-L-lysine + Acyl-carrier protein (R12427, EC 2.3.1.181). Catalysed by lipoyl(octanoyl) transferase: Nwi_1731.
2) [Lipoyl-carrier protein E2]-N6-octanoyl-L-lysine => Enzyme N6-(dihydrolipoyl)lysine. [Lipoyl-carrier protein E2]-N6-octanoyl-L-lysine + [Fe-S] cluster scaffold protein carrying a [4Fe-4S]2+ cluster + 2 S-Adenosyl-L-methionine + 2 Reduced [2Fe-2S] ferredoxin + 8 H+ <=> Enzyme N6-(dihydrolipoyl)lysine + [Fe-S] cluster scaffold protein + 2 Hydrogen sulfide + 4 Fe2+ + 2 L-Methionine + 2 5'-Deoxyadenosine + 2 Oxidized [2Fe-2S] ferredoxin (R12423, EC 2.8.1.8). Catalysed by lipoyl synthase: Nwi_1439.
3) From the substrate of step 1: Octanoyl-[acp] => [Glycine cleavage system H]-N6-octanoyl-L-lysine. Octanoyl-[acp] + Glycine cleavage system H <=> [Glycine cleavage system H]-N6-octanoyl-L-lysine + Acyl-carrier protein (R12428, EC 2.3.1.181). Catalysed by lipoyl(octanoyl) transferase: Nwi_1731.
4) [Glycine cleavage system H]-N6-octanoyl-L-lysine => Dihydrolipoylprotein. [Glycine cleavage system H]-N6-octanoyl-L-lysine + [Fe-S] cluster scaffold protein carrying a [4Fe-4S]2+ cluster + 2 S-Adenosyl-L-methionine + 2 Reduced [2Fe-2S] ferredoxin + 8 H+ <=> Dihydrolipoylprotein + [Fe-S] cluster scaffold protein + 2 Hydrogen sulfide + 4 Fe2+ + 2 L-Methionine + 2 5'-Deoxyadenosine + 2 Oxidized [2Fe-2S] ferredoxin (R12424, EC 2.8.1.8). Catalysed by lipoyl synthase: Nwi_1439.

Glycine cleavage system (module M00621, complete in this genome)
1) Glycine + Lipoylprotein <=> [Protein]-S8-aminomethyldihydrolipoyllysine + CO2 (R03425, EC 1.4.4.2). Catalysed by glycine cleavage system P protein (glycine dehydrogenase): Nwi_1284.
2) [Protein]-S8-aminomethyldihydrolipoyllysine + Tetrahydrofolate <=> Dihydrolipoylprotein + 5,10-Methylenetetrahydrofolate + Ammonia (R04125, EC 2.1.2.10). Catalysed by glycine cleavage system T protein (aminomethyltransferase): Nwi_1286.
3) Dihydrolipoylprotein <=> Lipoylprotein. Dihydrolipoylprotein + NAD+ <=> Lipoylprotein + NADH + H+ (R03815, EC 1.8.1.4). Catalysed by dihydrolipoyl dehydrogenase: Nwi_0425, Nwi_1813.
4) From the substrate of step 2: Glycine + Tetrahydrofolate => Ammonia + 5,10-Methylenetetrahydrofolate. Glycine + Tetrahydrofolate + NAD+ <=> 5,10-Methylenetetrahydrofolate + Ammonia + CO2 + NADH + H+ (R01221, EC 1.4.1.27). Catalysed by glycine cleavage system P protein (glycine dehydrogenase): Nwi_1284; dihydrolipoyl dehydrogenase: Nwi_0425, Nwi_1813; glycine cleavage system T protein (aminomethyltransferase): Nwi_1286; glycine cleavage system H protein: Nwi_1285.

Further reactions
2-Oxoglutarate + Thiamin diphosphate => 3-Carboxy-1-hydroxypropyl-ThPP. 2-Oxoglutarate + Thiamin diphosphate <=> 3-Carboxy-1-hydroxypropyl-ThPP + CO2 (R00621, EC 1.2.4.2). Catalysed by 2-oxoglutarate dehydrogenase E1 component: Nwi_0422.
3-Carboxy-1-hydroxypropyl-ThPP + Enzyme N6-(lipoyl)lysine <=> [Dihydrolipoyllysine-residue succinyltransferase] S-succinyldihydrolipoyllysine + Thiamin diphosphate (R03316, EC 1.2.4.2). Catalysed by 2-oxoglutarate dehydrogenase E1 component: Nwi_0422.
[Dihydrolipoyllysine-residue succinyltransferase] S-glutaryldihydrolipoyllysine => Enzyme N6-(dihydrolipoyl)lysine + Glutaryl-CoA. Glutaryl-CoA + Enzyme N6-(dihydrolipoyl)lysine <=> CoA + [Dihydrolipoyllysine-residue succinyltransferase] S-glutaryldihydrolipoyllysine (R02571, EC 2.3.1.61). Catalysed by 2-oxoglutarate dehydrogenase E2 component (dihydrolipoamide succinyltransferase): Nwi_0423.
[Dihydrolipoyllysine-residue succinyltransferase] S-succinyldihydrolipoyllysine => Succinyl-CoA + Enzyme N6-(dihydrolipoyl)lysine. Succinyl-CoA + Enzyme N6-(dihydrolipoyl)lysine <=> CoA + [Dihydrolipoyllysine-residue succinyltransferase] S-succinyldihydrolipoyllysine (R02570, EC 2.3.1.61). Catalysed by 2-oxoglutarate dehydrogenase E2 component (dihydrolipoamide succinyltransferase): Nwi_0423.

Compounds on the reference map, across all species
CO2; Ammonia; Pyruvate; Acetyl-CoA; 2-Oxoglutarate; Glycine; Thiamin diphosphate; Succinyl-CoA; Tetrahydrofolate; 3-Methyl-2-oxobutanoic acid; 5,10-Methylenetetrahydrofolate; 4-Methyl-2-oxopentanoate; 2-Oxoadipate; Glutaryl-CoA; 2-Methylpropanoyl-CoA; (S)-3-Methyl-2-oxopentanoic acid; [Protein]-S8-aminomethyldihydrolipoyllysine; Octanoyl-CoA; Lipoylprotein; Dihydrolipoate; 3-Methylbutanoyl-CoA; Dihydrolipoylprotein; 2-(alpha-Hydroxyethyl)thiamine diphosphate; 3-Carboxy-1-hydroxypropyl-ThPP; Octanoyl-[acp]; [Dihydrolipoyllysine-residue succinyltransferase] S-glutaryldihydrolipoyllysine; Octanoic acid; Enzyme N6-(lipoyl)lysine; Enzyme N6-(dihydrolipoyl)lysine; 3-Methyl-1-hydroxybutyl-ThPP; [Dihydrolipoyllysine-residue (2-methylpropanoyl)transferase] S-(3-methylbutanoyl)dihydrolipoyllysine; 2-Methyl-1-hydroxypropyl-ThPP; [Dihydrolipoyllysine-residue (2-methylpropanoyl)transferase] S-(2-methylpropanoyl)dihydrolipoyllysine; 2-Methyl-1-hydroxybutyl-ThPP; [Dihydrolipoyllysine-residue (2-methylpropanoyl)transferase] S-(2-methylbutanoyl)dihydrolipoyllysine; (S)-2-Methylbutanoyl-CoA; Lipoyl-AMP; (R)-Lipoate; [Dihydrolipoyllysine-residue succinyltransferase] S-succinyldihydrolipoyllysine; [Dihydrolipoyllysine-residue acetyltransferase] S-acetyldihydrolipoyllysine; [Glycine cleavage system H]-N6-octanoyl-L-lysine; [Lipoyl-carrier protein E2]-N6-octanoyl-L-lysine; Dihydrolipoyl-AMP; 4-Carboxy-1-hydroxybutyryl-ThPP

Modules complete in this genome
Glycine cleavage system (M00621)
Pyruvate oxidation, pyruvate => acetyl-CoA (M00307)
Lipoic acid biosynthesis, plants and bacteria, octanoyl-ACP => dihydrolipoyl-E2/H (M00881)

Related pathways
Citrate cycle (TCA cycle); Fatty acid biosynthesis; Glycine, serine and threonine metabolism; Valine, leucine and isoleucine degradation; Lysine degradation; Pyruvate metabolism
